One subsystem of AGORA2 Corynebacterium sp HFH0082, a genome-scale metabolic model of Corynebacterium sp HFH0082, version 2.01: 10 reactions and 9 genes.

1. glutamate-1-semialdehyde aminotransferase, EC 5.4.3.8
   L-Glutamate 1-semialdehyde ⇌ 5-Amino-4-oxopentanoate  (cytosol)
   Genes: HMPREF1206_RS03425

2. Porphobilinogen Synthase, EC 4.2.1.24
   2 5-Amino-4-oxopentanoate → 2 H2O + H+ + Porphobilinogen  (cytosol)
   Genes: HMPREF1206_RS03405

3. Hydroxymethylbilane Synthase, EC 2.5.1.61, 4.3.1.8
   H2O + 4 Porphobilinogen → Hydroxymethylbilane + 4 Ammonium  (cytosol)
   Genes: HMPREF1206_RS03395

4. Uroporphyrinogen-Iii Synthase, EC 4.2.1.75
   Hydroxymethylbilane → H2O + Uroporphyrinogen III  (cytosol)
   Genes: HMPREF1206_RS03400

5. Uroporphyrinogen Decarboxylase (Uroporphyrinogen Iii), EC 4.1.1.37
   4 H+ + Uroporphyrinogen III → 4 CO2 + Coproporphyrinogen III  (cytosol)
   Genes: HMPREF1206_RS07140

6. Coproporphyrinogen Oxidase (O2 Required), EC 1.3.3.3
   Coproporphyrinogen III + 2 H+ + O2 → 2 CO2 + 2 H2O + Protoporphyrinogen IX  (cytosol)
   Genes: HMPREF1206_RS09630

7. protoporphyrin hydrolase, EC 1.3.3.4
   3 O2 + 2 Protoporphyrinogen IX → 6 H2O + 2 Protoporphyrin  (cytosol)
   Genes: HMPREF1206_RS07145

8. Ferrochelatase, Cytosol
   Fe2+ + Protoporphyrin → 2 H+ + Protoheme  (cytosol)
   Genes: HMPREF1206_RS07750

9. Heme O synthase, EC 2.5.1.-
   Farnesyl diphosphate + H2O + Protoheme → Heme O + Diphosphate  (cytosol)
   Genes: HMPREF1206_RS07620

10. uroporphyrinogen decarboxylase (uroporphyrinogen I), EC 4.1.1.37
   UroporphyrinogenI + 4 H+ → 4 CO2 + Coproporphyrinogen I  (cytosol)
   Genes: HMPREF1206_RS07140

Genes: HMPREF1206_RS09630, HMPREF1206_RS07750, HMPREF1206_RS03425, HMPREF1206_RS07620, HMPREF1206_RS03395, HMPREF1206_RS03405, HMPREF1206_RS07145, HMPREF1206_RS03400, HMPREF1206_RS07140

Subsystem: Heme synthesis